Organism: Fadolivirus FV1/VV64. Proteins placed by automatic annotation (unreviewed entries).

Sub-pathway: geranylgeranyl diphosphate from farnesyl diphosphate and isopentenyl diphosphate
Step 1 of 1: geranylgeranyl diphosphate synthase (EC 2.5.1.29); (2E,6E)-farnesyl diphosphate synthase (EC 2.5.1.10); dimethylallyltranstransferase (EC 2.5.1.1). Genes: Fadolivirus_1_1167 (A0A7D3QV09)
  isopentenyl diphosphate + (2E,6E)-farnesyl diphosphate = (2E,6E,10E)-geranylgeranyl diphosphate + diphosphate [RHEA:17653]
  isopentenyl diphosphate + (2E)-geranyl diphosphate = (2E,6E)-farnesyl diphosphate + diphosphate [RHEA:19361]
  isopentenyl diphosphate + dimethylallyl diphosphate = (2E)-geranyl diphosphate + diphosphate [RHEA:22408]
  isopentenyl diphosphate + (2E,6E,10E)-geranylgeranyl diphosphate = (2E,6E,10E,14E)-geranylfarnesyl diphosphate + diphosphate [RHEA:25694]

Pathway: geranylgeranyl diphosphate biosynthesis (isoprenoid biosynthesis) in Fadolivirus FV1/VV64.
